Organism: Proteiniclasticum QWL-01, genome GCF_029590275.1 (Clostridia); 1 of 9 orthologous groups of one pathway present.

- LpxD, UDP-3-O-[3-hydroxymyristoyl] glucosamine N-acyltransferase (COG1044; EC 2.3.1.191): P6M73_RS08100 (WP_277855746.1, 180 aa)
Not found in this genome: LpxA (COG1043), LpxC (COG0774), LpxB (COG0763), LpxK (COG1663), KdsA (COG2877), KdsB (COG1212), KdtA (COG1519), LpxP (COG1560)

Pathway or system: Lipid A biosynthesis.
